Cell cycle organisation > mitosis and meiosis > metaphase to anaphase transition > Anaphase-Promoting Complex/Cyclosome (APC/C)-dependent ubiquitination > APC/C E3 ubiquitin protein ligase complex > catalytic core subcomplex > scaffold component APC2
Davidia involucrata, MapMan bin assignment (PLAZA 5.0)

Identifier: 13.3.3.1.1.3.1
Parent bin: Cell cycle organisation > mitosis and meiosis > metaphase to anaphase transition > Anaphase-Promoting Complex/Cyclosome (APC/C)-dependent ubiquitination > APC/C E3 ubiquitin protein ligase complex > catalytic core subcomplex

Genes assigned to this bin (1):
- Dinv16674
